A KEGG organism pathway
Organism: Laceyella sacchari (Prokaryotes > Bacteria > Bacilli > Laceyella)
The steps and any description are KEGG's general ones. This genome's genes are matched to them by orthology.

Reactions:
Acetyl-CoA <=> Acetoacetyl-CoA. 2 Acetyl-CoA <=> CoA + Acetoacetyl-CoA (R00238, EC 2.3.1.9). Catalysed by acetyl-CoA C-acetyltransferase: C1X05_16370.
(S)-3-Hydroxy-3-methylglutaryl-CoA => Acetoacetate + Acetyl-CoA. (S)-3-Hydroxy-3-methylglutaryl-CoA <=> Acetyl-CoA + Acetoacetate (R01360, EC 4.1.3.4). Catalysed by hydroxymethylglutaryl-CoA lyase: C1X05_11375.
Succinate <=> Fumarate. Quinone + Succinate <=> Hydroquinone + Fumarate (R02164, EC 1.3.5.1). Catalysed by succinate dehydrogenase flavoprotein subunit: C1X05_05405; succinate dehydrogenase iron-sulfur subunit: C1X05_05410; succinate dehydrogenase cytochrome b subunit: C1X05_05400.
Pyruvate => (S)-2-Acetolactate. (S)-2-Acetolactate + CO2 <=> 2 Pyruvate (R00226, EC 2.2.1.6). Catalysed by acetolactate synthase I/II/III large subunit: ilvB (C1X05_10200); acetolactate synthase I/III small subunit: ilvN (C1X05_10195).
Pyruvate => Acetyl-CoA. 2 Reduced ferredoxin + Acetyl-CoA + CO2 + 2 H+ <=> 2 Oxidized ferredoxin + Pyruvate + CoA (R01196, EC 1.2.7.11). Catalysed by 2-oxoglutarate/2-oxoacid ferredoxin oxidoreductase subunit alpha: C1X05_09520; 2-oxoglutarate/2-oxoacid ferredoxin oxidoreductase subunit beta: C1X05_09515.
Butanoyl-CoA <=> Butanoylphosphate. Butanoyl-CoA + Orthophosphate <=> CoA + Butanoylphosphate (R01174, EC 2.3.1.19). Catalysed by phosphate butyryltransferase: ptb (C1X05_06710).
Butanoyl-CoA => Crotonoyl-CoA. Butanoyl-CoA + FAD <=> FADH2 + Crotonoyl-CoA (R01175, EC 1.3.8.1). Catalysed by butyryl-CoA dehydrogenase: C1X05_16355.
Crotonoyl-CoA => Butanoyl-CoA. Butanoyl-CoA + NAD+ <=> Crotonoyl-CoA + NADH + H+ (R01171, EC 1.3.1.44). Catalysed by enoyl-[acyl-carrier protein] reductase / trans-2-enoyl-CoA reductase (NAD+): C1X05_11410.
Butanoic acid <=> Butanoylphosphate. ATP + Butanoic acid <=> ADP + Butanoylphosphate (R01688, EC 2.7.2.7). Catalysed by butyrate kinase: C1X05_06720.
Crotonoyl-CoA <=> (S)-3-Hydroxybutanoyl-CoA. (S)-3-Hydroxybutanoyl-CoA <=> Crotonoyl-CoA + H2O (R03026, EC 4.2.1.150, 4.2.1.17). Catalysed by enoyl-CoA hydratase: C1X05_13660; short-chain-enoyl-CoA hydratase: C1X05_15840, C1X05_11370.
(S)-3-Hydroxybutanoyl-CoA <=> Acetoacetyl-CoA. (S)-3-Hydroxybutanoyl-CoA + NAD+ <=> Acetoacetyl-CoA + NADH + H+ (R01975, EC 1.1.1.35). Catalysed by 3-hydroxyacyl-CoA dehydrogenase: C1X05_14215.
(S)-3-Hydroxybutanoyl-CoA <=> Acetoacetyl-CoA. (S)-3-Hydroxybutanoyl-CoA + NADP+ <=> Acetoacetyl-CoA + NADPH + H+ (R01976, EC 1.1.1.157). Catalysed by 3-hydroxybutyryl-CoA dehydrogenase: C1X05_16365, C1X05_08370, C1X05_03515, C1X05_03520.
(R)-3-Hydroxybutanoyl-CoA <=> Crotonoyl-CoA. (R)-3-Hydroxybutanoyl-CoA <=> Crotonoyl-CoA + H2O (R03027, EC 4.2.1.55). Catalysed by 3-hydroxybutyryl-CoA dehydratase: C1X05_04910.

Compounds on the reference map, across all species:
Pyruvate; Acetyl-CoA; L-Glutamate; 2-Oxoglutarate; Succinate; Succinyl-CoA; Fumarate; Methanol; Butanoyl-CoA; Acetoacetate; Acetone; Succinate semialdehyde; Butanoic acid; Acetoacetyl-CoA; 4-Aminobutanoate; (S)-3-Hydroxy-3-methylglutaryl-CoA; (R)-Malate; Diacetyl; (R)-Acetoin; Crotonoyl-CoA; 4-Hydroxybutanoic acid; (R)-3-Hydroxybutanoate; (S)-3-Hydroxybutanoyl-CoA; Maleic acid; Butanal; (S)-Acetoin; Propan-2-ol; Vinylacetyl-CoA; Glutaconyl-1-CoA; Butanoylphosphate; 2-Hydroxyglutarate; (R,R)-Butane-2,3-diol; (S,S)-Butane-2,3-diol; 2-Hydroxyglutaryl-CoA; (R)-3-Hydroxybutanoyl-CoA; (R)-3-((R)-3-Hydroxybutanoyloxy)butanoate; (S)-2-Acetolactate; 1-Butanol; Poly-beta-hydroxybutyrate; 3-Butynoate; 3-Butyn-1-al; 3-Butyn-1-ol; 4-Hydroxybutyryl-CoA; Methyl acetate; meso-2,3-Butanediol; Propane; Butane

The pathway described above: Butanoate metabolism - Laceyella sacchari
KEGG pathway lfb00650
Class: Metabolism > Carbohydrate metabolism

Related pathways:
Glycolysis / Gluconeogenesis; Citrate cycle (TCA cycle); Alanine, aspartate and glutamate metabolism; Arginine and proline metabolism; Pyruvate metabolism; Vitamin B6 metabolism
